Chorismate biosynthesis in Hymenobacter psychrophilus

Class: Metabolic intermediate biosynthesis. Proteins placed by automatic annotation (unreviewed entries).

Sub-pathway: chorismate from D-erythrose 4-phosphate and phosphoenolpyruvate
Step 3 of 7: 3-dehydroquinate dehydratase (EC 4.2.1.10). Genes: aroQ (SAMN04488069_102219, A0A1H3D571)
  3-dehydroquinate = 3-dehydroshikimate + H2O [RHEA:21096]
Step 5 of 7: shikimate kinase (EC 2.7.1.71). Genes: aroK (SAMN04488069_10641, A0A1H3HKS5)
  shikimate + ATP = 3-phosphoshikimate + ADP + H(+) [RHEA:13121]
Step 6 of 7: 3-phosphoshikimate 1-carboxyvinyltransferase (EC 2.5.1.19). Genes: aroA (SAMN04488069_105230, A0A1H3GZZ3)
  3-phosphoshikimate + phosphoenolpyruvate = 5-O-(1-carboxyvinyl)-3-phosphoshikimate + phosphate [RHEA:21256]
Step 7 of 7: chorismate synthase (EC 4.2.3.5). Genes: aroC (SAMN04488069_112125, A0A1H3MCD0)
  5-O-(1-carboxyvinyl)-3-phosphoshikimate = chorismate + phosphate [RHEA:21020]
